MapMan bin: Enzyme classification > EC_1 oxidoreductases > EC_1-5 oxidoreductase acting on CH-NH group of donor
Species: Solanum tuberosum
Database: MapMan bin assignment (Mercator4 v7, UniTato)
Identifier: 50.1.5
Parent bin: Enzyme classification > EC_1 oxidoreductases

Genes assigned to this bin (24):
Soltu.DM.12G016060, Soltu.DM.04G011550, Soltu.DM.08G012260, Soltu.DM.08G002160, Soltu.DM.07G006540, Soltu.DM.12G025870, Soltu.DM.07G011640, Soltu.DM.05G013880, Soltu.DM.12G025820, Soltu.DM.02G030170, Soltu.DM.03G016020, Soltu.DM.01G026480, Soltu.DM.02G011510, Soltu.DM.05G026420, Soltu.DM.01G027080, Soltu.DM.08G012240, Sotub12g010080, Soltu.DM.11G003760, Soltu.DM.07G006480, Soltu.DM.10G027540, Soltu.DM.02G030160, Soltu.DM.07G006550, Soltu.DM.04G035920, PGSC0003DMG400000277
